Pathway: Cutin, suberine and wax biosynthesis - Nicotiana tomentosiformis
KEGG pathway nto00073
Organism: Nicotiana tomentosiformis (Eukaryotes > Plants > Eudicots > Nightshade family)
Genes are placed on KEGG's reference pathway by orthology. The organism may not use every step.
Class: Metabolism > Lipid metabolism

[Reactions]
  Long-chain aldehyde => Alkane. Long-chain aldehyde <=> Alkane + CO (R09466, EC 4.1.99.5). Catalysed by aldehyde decarbonylase: 104106154, 104107044, 104084728, 104084731, 104096116, 104116100.
  Hexadecanoic acid => 16-Hydroxypalmitate. Hexadecanoic acid + [Reduced NADPH---hemoprotein reductase] + Oxygen <=> 16-Hydroxypalmitate + [Oxidized NADPH---hemoprotein reductase] + H2O (R09451, EC 1.14.14.80, 1.14.-.-). Catalysed by fatty acid omega-hydroxylase: 104119927; long-chain fatty acid omega-monooxygenase: 104119599.
  Feruloyl-CoA + 16-Hydroxypalmitate => 16-Feruloyloxypalmitate. Feruloyl-CoA + 16-Hydroxypalmitate <=> CoA + 16-Feruloyloxypalmitate (R09106, EC 2.3.1.188). Catalysed by omega-hydroxypalmitate O-feruloyl transferase: 104116393, 104095649.
  16-Hydroxypalmitate <=> 16-Oxopalmitate (R09448, EC 1.1.-.-). Catalysed by fatty acid omega-hydroxy dehydrogenase: 104096072, 104114893.
  16-Hydroxypalmitate => 10,16-Dihydroxyhexadecanoic acid. 16-Hydroxypalmitate + NADPH + Oxygen + H+ <=> 10,16-Dihydroxyhexadecanoic acid + NADP+ + H2O (R09460, EC 1.14.-.-). Catalysed by cytochrome P450 family 77 subfamily A: 104104026, 104098326, 104103772, 104105905.
  (9Z)-Octadecenoic acid => 18-Hydroxyoleate. (9Z)-Octadecenoic acid + [Reduced NADPH---hemoprotein reductase] + Oxygen <=> 18-Hydroxyoleate + [Oxidized NADPH---hemoprotein reductase] + H2O (R09452, EC 1.14.14.80). Catalysed by long-chain fatty acid omega-monooxygenase: 104120792; long-chain fatty acid omega-monooxygenase: 104119599.
  18-Hydroxyoleate <=> 18-Oxooleate (R09455, EC 1.1.-.-). Catalysed by fatty acid omega-hydroxy dehydrogenase: 104096072, 104114893.
  18-Hydroxyoleate => 9,10-Epoxy-18-hydroxystearate. 18-Hydroxyoleate + Lipid hydroperoxide <=> 9,10-Epoxy-18-hydroxystearate + Alcohol (R09463, EC 1.11.2.3). Catalysed by peroxygenase: 104106482, 104091067, 104099245, 104090900, 104100881, 104107393.
  Docosanoic acid => 22-Hydroxydocosanoate. Docosanoic acid + NADPH + Oxygen + H+ <=> 22-Hydroxydocosanoate + NADP+ + H2O (R09454, EC 1.14.-.-). Catalysed by fatty acid omega-hydroxylase: 104121112.
  22-Hydroxydocosanoate <=> 22-Oxodocosanoate (R09456, EC 1.1.-.-). Catalysed by fatty acid omega-hydroxy dehydrogenase: 104096072, 104114893.
  (9Z)-Octadecenoic acid => 9,10-Epoxystearate. (9Z)-Octadecenoic acid + Lipid hydroperoxide <=> 9,10-Epoxystearate + Alcohol (R09462, EC 1.11.2.3). Catalysed by peroxygenase: 104106482, 104091067, 104099245, 104090900, 104100881, 104107393.
  9,10-Epoxystearate => 9,10-Epoxy-18-hydroxystearate. 9,10-Epoxystearate + NADPH + Oxygen + H+ <=> 9,10-Epoxy-18-hydroxystearate + NADP+ + H2O (R09453, EC 1.14.-.-). Catalysed by fatty acid omega-hydroxylase: 104104438, 104103499, 104108512, 104118407, 104112030.
  Long-chain acyl-CoA <=> Wax ester (R09474, EC 2.3.1.20). Catalysed by diacylglycerol/phytol O-acyltransferase: 104104297, 104104112, 104103492.
  Long-chain acyl-CoA => Long-chain alcohol. Long-chain acyl-CoA + 2 NADPH + 2 H+ <=> Long-chain alcohol + 2 NADP+ + CoA (R10104, EC 1.2.1.84). Catalysed by alcohol-forming fatty acyl-CoA reductase: 104109623, 104087731, 104104174, 104104175, 104105015, 104112305, 104120891, 104112306.
